EMBL GEMs Nocardiopsis lucentensis DSM 44048: Transport, extracellular
Organism: Nocardiopsis lucentensis DSM 44048
33 reactions and 25 genes.
The model file names no subsystems; reactions are grouped by the subsystem or pathway that their identifiers have in BiGG, VMH, KEGG or MetaCyc, so a group may be only a fragment of its pathway.

1. 4 aminobutyrate reversible transport in via proton symport (ABUTt2r)
   4-Aminobutanoate [extracellular space] + H+ [extracellular space] ⇌ 4-Aminobutanoate [cytosol] + H+ [cytosol]
   Genes: WP_017597638.1

2. Acetoacetate transport via proton symport (ACACt2)
   Acetoacetate [extracellular space] + H+ [extracellular space] ⇌ Acetoacetate [cytosol] + H+ [cytosol]
   Genes: WP_017598044.1

3. Acetaldehyde reversible transport (ACALDt)
   Acetaldehyde [extracellular space] ⇌ Acetaldehyde [cytosol]
   Genes: none (spontaneous)

4. L alanine reversible transport via proton symport (ALAt2r)
   L-Alanine [extracellular space] + H+ [extracellular space] ⇌ L-Alanine [cytosol] + H+ [cytosol]
   Genes: WP_017598385.1 or WP_083924369.1

5. Alanine-Sodium symporter (ALAt4)
   L-Alanine [extracellular space] + Sodium [extracellular space] → L-Alanine [cytosol] + Sodium [cytosol]
   Genes: WP_017598792.1

6. D arabinose reversible transport (ARAB_Dt)
   D Arabinose [extracellular space] ⇌ D Arabinose [cytosol]

7. ARGtiDF (ARGt5r)
   L-Arginine [extracellular space] ⇌ L-Arginine [cytosol]
   Genes: WP_017599490.1

8. Butyrate transport via proton symport, reversible (BUTt2r)
   Butyrate (n-C4:0) [extracellular space] + H+ [extracellular space] ⇌ Butyrate (n-C4:0) [cytosol] + H+ [cytosol]
   Genes: WP_017598044.1

9. Benzoate transport (diffusion) (BZt)
   Benzoate [extracellular space] ⇌ Benzoate [cytosol]
   Genes: none (spontaneous)

10. Choline transport via proton symport (CHLt2)
   Choline [extracellular space] + H+ [extracellular space] ⇌ Choline [cytosol] + H+ [cytosol]
   Genes: WP_017599389.1

11. CO2 transporter via diffusion (CO2t)
   CO2 [extracellular space] ⇌ CO2 [cytosol]
   Genes: none (spontaneous)

12. Deoxyadenosine transport in via proton symport (DADNt2)
   Deoxyadenosine [extracellular space] + H+ [extracellular space] → Deoxyadenosine [cytosol] + H+ [cytosol]
   Genes: WP_017601751.1

13. Glyceraldehyde facilitated diffusion (GLYALDt)
   D-Glyceraldehyde [extracellular space] ⇌ D-Glyceraldehyde [cytosol]

14. Guanosine transport in via proton symport (GSNt2)
   Guanosine [extracellular space] + H+ [extracellular space] → Guanosine [cytosol] + H+ [cytosol]
   Genes: WP_017601751.1

15. Guanine reversible transport via proton symport (GUAt2r)
   Guanine [extracellular space] + H+ [extracellular space] → Guanine [cytosol] + H+ [cytosol]
   Genes: WP_083924116.1 or WP_086003021.1

16. H2O transport via diffusion (H2Ot)
   H2O [extracellular space] ⇌ H2O [cytosol]
   Genes: none (spontaneous)

17. H2St
   Hydrogen sulfide [extracellular space] ⇌ Hydrogen sulfide [cytosol]
   Genes: none (spontaneous)

18. Hypoxanthine reversible transport via proton symport (HXANt2r)
   H+ [extracellular space] + Hypoxanthine [extracellular space] → H+ [cytosol] + Hypoxanthine [cytosol]
   Genes: WP_083924116.1 or WP_086003021.1

19. Potassium reversible transport  via proton symport (Kt2r)
   H+ [extracellular space] + Potassium [extracellular space] → H+ [cytosol] + Potassium [cytosol]
   Genes: WP_017597543.1 or WP_017599721.1 or (WP_017597941.1 and WP_017599721.1)

20. Lactose transport via proton symport (LCTSt)
   H+ [extracellular space] + Lactose [extracellular space] ⇌ H+ [cytosol] + Lactose [cytosol]

21. LYStiDF (LYSt5r)
   L-Lysine [extracellular space] ⇌ L-Lysine [cytosol]
   Genes: WP_017599490.1

22. Sodium proton antiporter  HNA is 11 (NAt3_1)
   Sodium [cytosol] + H+ [extracellular space] → H+ [cytosol] + Sodium [extracellular space]
   Genes: WP_017597538.1 or WP_017597945.1 or WP_017599887.1 or WP_017600752.1 or WP_017600753.1 or WP_017600754.1 or WP_017600757.1

23. Ammonia reversible transport (NH4t)
   Ammonium [extracellular space] ⇌ Ammonium [cytosol]
   Genes: WP_017598211.1 (can also be spontaneous)

24. NO transport (diffusion) (NOt)
   Nitric oxide [extracellular space] ⇌ Nitric oxide [cytosol]

25. O2 transport  diffusion (O2t)
   O2 [extracellular space] ⇌ O2 [cytosol]
   Genes: none (spontaneous)

26. Ornithine transport via diffusion (ORNt)
   Ornithine [extracellular space] ⇌ Ornithine [cytosol]
   Genes: WP_017599490.1

27. Phosphate reversible transport via symport (PIt2r)
   H+ [extracellular space] + Phosphate [extracellular space] ⇌ H+ [cytosol] + Phosphate [cytosol]
   Genes: WP_017600457.1

28. Pantothenate reversible transport via proton symport (PNTOt2)
   H+ [extracellular space] + (R)-Pantothenate [extracellular space] ⇌ H+ [cytosol] + (R)-Pantothenate [cytosol]
   Genes: WP_017601897.1

29. L proline reversible transport via proton symport (PROt2r)
   H+ [extracellular space] + L-Proline [extracellular space] ⇌ H+ [cytosol] + L-Proline [cytosol]
   Genes: WP_040691921.1

30. Na+/Proline-L symporter (PROt4)
   Sodium [extracellular space] + L-Proline [extracellular space] → Sodium [cytosol] + L-Proline [cytosol]
   Genes: WP_040691921.1

31. Spermidine transport out via proton antiport (SPMDt3)
   Spermidine [cytosol] + H+ [extracellular space] → H+ [cytosol] + Spermidine [extracellular space]
   Genes: WP_017599683.1

32. Urea transport via facilitate diffusion (UREAt)
   Urea [extracellular space] ⇌ Urea [cytosol]

33. Xanthosine transport in via proton symport (XTSNt2)
   H+ [extracellular space] + Xanthosine [extracellular space] ⇌ H+ [cytosol] + Xanthosine [cytosol]
   Genes: WP_017601751.1

Genes: WP_017597638.1, WP_017598044.1, WP_017598385.1, WP_083924369.1, WP_017598792.1, WP_017599490.1, WP_017599389.1, WP_017601751.1, WP_083924116.1, WP_086003021.1, WP_017597543.1, WP_017599721.1, WP_017597941.1, WP_017597538.1, WP_017597945.1, WP_017599887.1, WP_017600752.1, WP_017600753.1, WP_017600754.1, WP_017600757.1, WP_017598211.1, WP_017600457.1, WP_017601897.1, WP_040691921.1, WP_017599683.1